A KEGG organism pathway
Organism: Citrobacter farmeri (Prokaryotes > Bacteria > Enterobacteria > Citrobacter)
Projected from a reference pathway through KEGG orthologs, so not all of it need apply to this organism.

[Reactions]
Methylphosphonate => alpha-D-Ribose 1-methylphosphonate 5-triphosphate. ATP + Methylphosphonate <=> alpha-D-Ribose 1-methylphosphonate 5-triphosphate + Adenine (R10185, EC 2.7.8.37). Catalysed by alpha-D-ribose 1-methylphosphonate 5-triphosphate synthase subunit PhnL: phnL (CI104_23110); alpha-D-ribose 1-methylphosphonate 5-triphosphate synthase subunit PhnI: CI104_23095; alpha-D-ribose 1-methylphosphonate 5-triphosphate synthase subunit PhnH: CI104_23090; alpha-D-ribose 1-methylphosphonate 5-triphosphate synthase subunit PhnG: phnG (CI104_23085).
alpha-D-Ribose 1-methylphosphonate 5-triphosphate => alpha-D-Ribose 1-methylphosphonate 5-phosphate. alpha-D-Ribose 1-methylphosphonate 5-triphosphate + H2O <=> alpha-D-Ribose 1-methylphosphonate 5-phosphate + Diphosphate (R10186, EC 3.6.1.63). Catalysed by alpha-D-ribose 1-methylphosphonate 5-triphosphate diphosphatase: CI104_23115.
alpha-D-Ribose 1-methylphosphonate 5-phosphate => Methane + alpha-D-Ribose 1,2-cyclic phosphate 5-phosphate. alpha-D-Ribose 1-methylphosphonate 5-phosphate + S-Adenosyl-L-methionine + Reduced acceptor <=> alpha-D-Ribose 1,2-cyclic phosphate 5-phosphate + Methane + L-Methionine + 5'-Deoxyadenosine + Acceptor (R10204, EC 4.7.1.1). Catalysed by alpha-D-ribose 1-methylphosphonate 5-phosphate C-P lyase: CI104_23100.
alpha-D-Ribose 1,2-cyclic phosphate 5-phosphate => D-Ribose 1,5-bisphosphate. alpha-D-Ribose 1,2-cyclic phosphate 5-phosphate + H2O <=> D-Ribose 1,5-bisphosphate (R10205, EC 3.1.4.55). Catalysed by phosphoribosyl 1,2-cyclic phosphate phosphodiesterase: CI104_23130.
2-Aminoethylphosphonate => 2-Acetamidoethylphosphonate. Acetyl-CoA + 2-Aminoethylphosphonate <=> 2-Acetamidoethylphosphonate + CoA (R11479, EC 2.3.1.280). Catalysed by (aminoalkyl)phosphonate N-acetyltransferase / [protein]-L-lysine N-acetyltransferase: CI104_23125.

Name of this pathway: Phosphonate and phosphinate metabolism - Citrobacter farmeri
KEGG pathway cfar00440
Class: Metabolism > Metabolism of other amino acids
